Organism: Capronia coronata CBS 617.96. Proteins placed by automatic annotation (unreviewed entries).

Sub-pathway: (S)-3-hydroxy-3-methylglutaryl-CoA from 3-isovaleryl-CoA
Step 2 of 3: methylcrotonoyl-CoA carboxylase (EC 6.4.1.4). Genes: A1O1_08860 (W9XMB1)
  3-methylbut-2-enoyl-CoA + hydrogencarbonate + ATP = 3-methyl-(2E)-glutaconyl-CoA + ADP + phosphate + H(+) [RHEA:13589]

Not placed at a step:
Member: propionyl-CoA carboxylase (EC 6.4.1.3). Genes: A1O1_07847 (W9XML4)
  butanoyl-CoA + hydrogencarbonate + ATP = (2S)-ethylmalonyl-CoA + ADP + phosphate + H(+) [RHEA:59520]
  propanoyl-CoA + hydrogencarbonate + ATP = (S)-methylmalonyl-CoA + ADP + phosphate + H(+) [RHEA:23720]

Pathway: L-leucine degradation (amino-acid degradation) in Capronia coronata CBS 617.96.
